A KEGG organism pathway
Organism: Rhodophyticola sp. CCM32 (Prokaryotes > Bacteria > Alphaproteobacteria > Rhodophyticola)
Derived from the reference map by orthology, which does not show that the pathway is active here.

[Reaction sequence 1 (genes listed for only part of it)]
Step 1: L-Aspartate => 4-Phospho-L-aspartate. ATP + L-Aspartate <=> ADP + 4-Phospho-L-aspartate (R00480, EC 2.7.2.4). Catalysed by aspartate kinase: E2K80_01120.
Step 2: 4-Phospho-L-aspartate => L-Aspartate 4-semialdehyde. L-Aspartate 4-semialdehyde + Orthophosphate + NADP+ <=> 4-Phospho-L-aspartate + NADPH + H+ (R02291, EC 1.2.1.11). Catalysed by aspartate-semialdehyde dehydrogenase: E2K80_15015.
Step 3: L-Aspartate 4-semialdehyde <=> L-Homoserine. L-Homoserine + NAD+ <=> L-Aspartate 4-semialdehyde + NADH + H+ (R01773, EC 1.1.1.3). Catalysed by homoserine dehydrogenase: E2K80_11170. Alternatively: L-Homoserine + NADP+ <=> L-Aspartate 4-semialdehyde + NADPH + H+ (R01775, EC 1.1.1.3). Catalysed by homoserine dehydrogenase: E2K80_11170.
Step 4: L-Homoserine <=> O-Succinyl-L-homoserine. Succinyl-CoA + L-Homoserine <=> CoA + O-Succinyl-L-homoserine (R01777, EC 2.3.1.46). Catalysed by homoserine O-succinyltransferase/O-acetyltransferase: E2K80_05985.
Step 5: O-Succinyl-L-homoserine => L-Cystathionine. O-Succinyl-L-homoserine + L-Cysteine <=> L-Cystathionine + Succinate (R03260, EC 2.5.1.48). Catalysed by cystathionine gamma-synthase: E2K80_07490.
Step 6: From the product of step 3: L-Homoserine => O-Phospho-L-homoserine. Reaction R01771. No gene is listed for this step.
Step 7: O-Phospho-L-homoserine => L-Cystathionine. Reaction R13363. No gene is listed for this step.
Step 8: L-Cystathionine => L-Homocysteine. L-Cystathionine + H2O <=> L-Homocysteine + Ammonia + Pyruvate (R01286, EC 4.4.1.13). Catalysed by cysteine-S-conjugate beta-lyase: E2K80_13745.
Step 9: L-Homocysteine => L-Methionine. 5-Methyltetrahydrofolate + L-Homocysteine <=> Tetrahydrofolate + L-Methionine (R00946, EC 2.1.1.13). Catalysed by 5-methyltetrahydrofolate--homocysteine methyltransferase: E2K80_06260, bmt (E2K80_12585).

[Reaction sequence 2]
Step 1: L-Serine <=> O-Acetyl-L-serine. L-Serine + Acetyl-CoA <=> O-Acetyl-L-serine + CoA (R00586, EC 2.3.1.30). Catalysed by serine O-acetyltransferase: cysE (E2K80_03150).
Step 2: O-Acetyl-L-serine + Hydrogen sulfide => L-Cysteine. O-Acetyl-L-serine + Hydrogen sulfide <=> L-Cysteine + Acetate (R00897, EC 2.5.1.47). Catalysed by cysteine synthase: E2K80_07930.

[Reaction sequence 3 (genes listed for only part of it)]
Step 1: L-Methionine => S-Adenosyl-L-methionine. Orthophosphate + Diphosphate + S-Adenosyl-L-methionine <=> ATP + L-Methionine + H2O (R00177, EC 2.5.1.6). Catalysed by S-adenosylmethionine synthetase: E2K80_13190.
Step 2: S-Adenosyl-L-methionine => S-Adenosyl-L-homocysteine. S-Adenosyl-L-methionine + DNA cytosine <=> S-Adenosyl-L-homocysteine + 5-Methylcytosine in DNA (R04858, EC 2.1.1.37). Catalysed by DNA (cytosine-5)-methyltransferase 1: dcm (E2K80_00980), E2K80_08150, E2K80_12385.
Step 3: S-Adenosyl-L-homocysteine => L-Homocysteine. S-Adenosyl-L-homocysteine + H2O <=> Adenosine + L-Homocysteine (R00192, EC 3.13.2.1). Catalysed by adenosylhomocysteinase: E2K80_17995.
Step 4: L-Serine + L-Homocysteine => L-Cystathionine. Reaction R01290. No gene is listed for this step.

[Further reactions]
- 5-Methylthio-D-ribose => S-Methyl-5-thio-D-ribose 1-phosphate. ATP + 5-Methylthio-D-ribose <=> ADP + S-Methyl-5-thio-D-ribose 1-phosphate (R04143, EC 2.7.1.100). Catalysed by 5-methylthioribose kinase: E2K80_13645.
- 5'-Methylthioadenosine => S-Methyl-5-thio-D-ribose 1-phosphate. 5'-Methylthioadenosine + Orthophosphate <=> Adenine + S-Methyl-5-thio-D-ribose 1-phosphate (R01402, EC 2.4.2.28). Catalysed by 5'-methylthioadenosine phosphorylase: E2K80_01095; purine-nucleoside/S-methyl-5'-thioadenosine phosphorylase / adenosine deaminase: pgeF (E2K80_00345).
- Methanethiol => L-Methionine. O-Acetyl-L-homoserine + Methanethiol <=> L-Methionine + Acetate (R00651, EC 2.5.1.49). Catalysed by O-acetylhomoserine (thiol)-lyase: E2K80_09430.
- S-Adenosyl-L-methionine => N-Acyl-L-homoserine lactone + 5'-Methylthioadenosine. Acyl-[acyl-carrier protein] + S-Adenosyl-L-methionine <=> Acyl-carrier protein + 5'-Methylthioadenosine + N-Acyl-L-homoserine lactone (R08940, EC 2.3.1.184). Catalysed by acyl homoserine lactone synthase: E2K80_17845.
- S-Methyl-5-thio-D-ribulose 1-phosphate <=> S-Methyl-1-thio-D-xylulose 5-phosphate (R12718, EC 5.3.3.23). Catalysed by S-methyl-5-thioribulose 1-phosphate isomerase: E2K80_13610.
- L-Homoserine => O-Acetyl-L-homoserine. Acetyl-CoA + L-Homoserine <=> CoA + O-Acetyl-L-homoserine (R01776, EC 2.3.1.31). Catalysed by homoserine O-succinyltransferase/O-acetyltransferase: E2K80_05985.
- O-Acetyl-L-homoserine => L-Homocysteine. O-Acetyl-L-homoserine + Hydrogen sulfide <=> L-Homocysteine + Acetate (R01287, EC 2.5.1.49). Catalysed by O-acetylhomoserine (thiol)-lyase: E2K80_09430.
- O-Acetyl-L-homoserine => L-Homocysteine. O-Acetyl-L-homoserine + Thiosulfate + Thioredoxin + H+ <=> L-Homocysteine + Sulfite + Thioredoxin disulfide + Acetate (R02026). Catalysed by cystathionine gamma-synthase: E2K80_07490; O-acetylhomoserine (thiol)-lyase: E2K80_09430.
- O-Acetyl-L-homoserine => L-Cystathionine. O-Acetyl-L-homoserine + L-Cysteine <=> L-Cystathionine + Acetate (R03217, EC 2.5.1.48). Catalysed by cystathionine gamma-synthase: E2K80_07490.
- O-Succinyl-L-homoserine => 2-Oxobutanoate. O-Succinyl-L-homoserine + H2O <=> 2-Oxobutanoate + Succinate + Ammonia (R00999, EC 2.5.1.48). Catalysed by cystathionine gamma-synthase: E2K80_07490.
- 2-Oxobutanoate <=> (S)-2-Aminobutanoate. (S)-2-Aminobutanoate + 2-Oxoglutarate <=> 2-Oxobutanoate + L-Glutamate (R10991, EC 2.6.1.42). Catalysed by branched-chain amino acid aminotransferase: E2K80_01820, E2K80_15780, E2K80_16420.
- (S)-2-Aminobutanoate => gamma-L-Glutamyl-L-2-aminobutyrate. ATP + L-Glutamate + (S)-2-Aminobutanoate <=> ADP + Orthophosphate + gamma-L-Glutamyl-L-2-aminobutyrate (R10993, EC 6.3.2.2). Catalysed by glutamate---cysteine ligase: E2K80_14020.
- O-Succinyl-L-homoserine => L-Homocysteine. O-Succinyl-L-homoserine + Hydrogen sulfide <=> L-Homocysteine + Succinate (R01288, EC 2.5.1.48, 2.5.1.-). Catalysed by cystathionine gamma-synthase: E2K80_07490; O-succinylhomoserine sulfhydrylase: metZ (E2K80_02535).
- L-Cysteine <=> Pyruvate. L-Cysteine + H2O <=> Hydrogen sulfide + Pyruvate + Ammonia (R00782, EC 4.4.1.13). Catalysed by cysteine-S-conjugate beta-lyase: E2K80_13745.
- 3-Sulfino-L-alanine => 3-Sulfinylpyruvate. 3-Sulfino-L-alanine + 2-Oxoglutarate <=> 3-Sulfinylpyruvate + L-Glutamate (R02619, EC 2.6.1.1). Catalysed by aspartate aminotransferase: E2K80_04195, E2K80_05310; aspartate aminotransferase: E2K80_15160.
- Mercaptopyruvate => Pyruvate. Mercaptopyruvate + Thioredoxin <=> Hydrogen sulfide + Pyruvate + Thioredoxin disulfide (R03105, EC 2.8.1.2). Catalysed by thiosulfate/3-mercaptopyruvate sulfurtransferase: sseA (E2K80_15150).
- L-Cysteine <=> Mercaptopyruvate. L-Cysteine + 2-Oxoglutarate <=> Mercaptopyruvate + Glutamate (R00896, EC 2.6.1.1). Catalysed by aspartate aminotransferase: E2K80_04195, E2K80_05310; aspartate aminotransferase: E2K80_15160.
- L-Cysteate <=> 3-Sulfopyruvate. L-Cysteate + 2-Oxoglutarate <=> 3-Sulfopyruvate + L-Glutamate (R02433, EC 2.6.1.1). Catalysed by aspartate aminotransferase: E2K80_04195, E2K80_05310; aspartate aminotransferase: E2K80_15160.
- L-Cysteate => HSO3- + Pyruvate. L-Cysteate + H2O <=> Pyruvate + HSO3- + Ammonia (R07634, EC 4.4.1.25). Catalysed by L-cysteate sulfo-lyase: E2K80_12215.
- L-Cystine => Thiocysteine. L-Cystine + H2O <=> Pyruvate + Ammonia + Thiocysteine (R02408, EC 4.4.1.13). Catalysed by cysteine-S-conjugate beta-lyase: E2K80_13745.
- L-Serine => Dehydroalanine. L-Serine <=> Dehydroalanine + H2O (R00590, EC 4.3.1.17). Catalysed by L-serine dehydratase: E2K80_02125.
- O-Phospho-L-serine <=> 3-Phosphonooxypyruvate. O-Phospho-L-serine + 2-Oxoglutarate <=> 3-Phosphonooxypyruvate + L-Glutamate (R04173, EC 2.6.1.52). Catalysed by phosphoserine aminotransferase: E2K80_15435.
- 3-Phosphonooxypyruvate <=> 3-Phospho-D-glycerate. 3-Phospho-D-glycerate + NAD+ <=> 3-Phosphonooxypyruvate + NADH + H+ (R01513, EC 1.1.1.95). Catalysed by D-3-phosphoglycerate dehydrogenase / 2-oxoglutarate reductase: E2K80_11915, E2K80_15440.
- O-Phospho-L-serine => L-Cysteine. O-Phospho-L-serine + Hydrogen sulfide <=> L-Cysteine + Orthophosphate (R07274, EC 2.5.1.47). Catalysed by cysteine synthase: E2K80_07930.
- L-Methionine S-oxide => L-Methionine. L-Methionine + Thioredoxin disulfide + H2O <=> L-Methionine S-oxide + Thioredoxin (R02025, EC 1.8.4.14). Catalysed by L-methionine (R)-S-oxide reductase: E2K80_14915.
- (2R)-3-Sulfolactate <=> 3-Sulfopyruvate. (2R)-3-Sulfolactate + NAD+ <=> 3-Sulfopyruvate + NADH + H+ (R07136, EC 1.1.1.37). Catalysed by malate dehydrogenase: mdh (E2K80_01995).
- (2R)-3-Sulfolactate <=> 3-Sulfopyruvate. (2R)-3-Sulfolactate + NADP+ <=> 3-Sulfopyruvate + NADPH + H+ (R07137, EC 1.1.1.338). Catalysed by (2R)-3-sulfolactate dehydrogenase (NADP+): E2K80_00685.
- D-Cysteate + H2O <=> Pyruvate + HSO3- + Ammonia (R13759). Catalysed by L-cysteate sulfo-lyase: E2K80_12215.

The pathway described above: Cysteine and methionine metabolism - Rhodophyticola sp. CCM32
KEGG pathway boo00270
Class: Metabolism > Amino acid metabolism

[Modules complete in this genome]
- Cysteine biosynthesis, serine => cysteine (M00021)
- Methionine biosynthesis, aspartate => homoserine => methionine (M00017)
